Nitrate reduction (assimilation) in Terrilactibacillus tamarindi

Class: Nitrogen metabolism. Proteins placed by automatic annotation (unreviewed entries).

Other members. Genes: GMB86_07445 (A0A6N8CS00)
